AMP biosynthesis via de novo pathway in Actinomadura litoris

Class: Purine metabolism. Proteins placed by automatic annotation (unreviewed entries).

Sub-pathway: AMP from IMP
Step 1 of 2: adenylosuccinate synthase (EC 6.3.4.4). Genes: purA (GNZ18_27115, A0A7K1L727), purA (GNZ18_30975, A0A7K1L9S6)
  IMP + L-aspartate + GTP = N(6)-(1,2-dicarboxyethyl)-AMP + GDP + phosphate + 2 H(+) [RHEA:15753]
Step 2 of 2: adenylosuccinate lyase (EC 4.3.2.2). Genes: GNZ18_30995 (A0A7K1L9A1)
  N(6)-(1,2-dicarboxyethyl)-AMP = fumarate + AMP [RHEA:16853]
  (2S)-2-[5-amino-1-(5-phospho-beta-D-ribosyl)imidazole-4-carboxamido]succinate = 5-amino-1-(5-phospho-beta-D-ribosyl)imidazole-4-carboxamide + fumarate [RHEA:23920]
